Organism: Parascardovia denticolens DSM 10105 JCM 12538, genome GCF_001042675.1 (Actinomycetota); 8 of 8 orthologous groups of one pathway present.

- Zwf, Glucose-6-phosphate dehydrogenase (COG0364; EC 1.1.1.49): PSDT_RS00330 (WP_006288396.1, 522 aa)
- Pgl, 6-phosphogluconolactonase (COG0363; EC 3.1.1.31): PSDT_RS00315 (WP_006288399.1, 302 aa), PSDT_RS08110 (WP_006289001.1, 262 aa)
- Gnd, 6-phosphogluconate dehydrogenase (COG0362; EC 1.1.1.44): PSDT_RS00285 (WP_006290820.1, 494 aa)
- Rpe, Ribulose-5-phosphate 3-epimerase (COG0036; EC 5.1.3.1): PSDT_RS03990 (WP_006289239.1, 224 aa)
- RpiA, Ribose 5-phosphate isomerase A (COG0120; EC 5.3.1.6): PSDT_RS05955 (WP_036737531.1, 232 aa)
- RpiB, Ribose 5-phosphate isomerase B (COG0698; EC 5.3.1.6): PSDT_RS05130 (WP_006289006.1, 213 aa)
- TktA, Transketolase (COG0021; EC 2.2.1.1): PSDT_RS04180 (WP_006289193.1, 696 aa)
- TalB, Transaldolase (COG0176; EC 2.2.1.2): PSDT_RS04185 (WP_006289192.1, 370 aa)

Pathway or system: Pentose phosphate pathway.
